A KEGG organism pathway
Organism: Picosynechococcus sp. PCC 7002 (Prokaryotes > Bacteria > Cyanobacteriota > Picosynechococcus)
The steps and any description are KEGG's general ones. This genome's genes are matched to them by orthology.

## Reactions
* 1D-myo-Inositol 3-phosphate => myo-Inositol. 1D-myo-Inositol 3-phosphate + H2O <=> myo-Inositol + Orthophosphate (R01187, EC 3.1.3.25). Catalysed by myo-inositol-1(or 4)-monophosphatase: SYNPCC7002_A0623, SYNPCC7002_A0706.
* D-Glucose => D-Glucose 6-phosphate. ATP + D-Glucose <=> ADP + D-Glucose 6-phosphate (R00299, EC 2.7.1.2). Catalysed by glucokinase: glk (SYNPCC7002_A2438).

## Compounds on the reference map, across all species
D-Glucose; D-Glucose 6-phosphate; D-Glucose 1-phosphate; myo-Inositol; Streptomycin; dTDP-4-dehydro-beta-L-rhamnose; 2,4,6/3,5-Pentahydroxycyclohexanone; dTDP-glucose; Streptidine 6-phosphate; Streptomycin 6-phosphate; 1-Amino-1-deoxy-scyllo-inositol; Dihydrostreptomycin 6-phosphate; 1-Amino-1-deoxy-scyllo-inositol 4-phosphate; 1-Guanidino-1-deoxy-scyllo-inositol 4-phosphate; 1D-1-Guanidino-3-amino-1,3-dideoxy-scyllo-inositol; dTDP-L-rhamnose; dTDP-L-dihydrostreptose; 1D-myo-Inositol 3-phosphate; 1-Guanidino-1-deoxy-scyllo-inositol; 1D-1-Guanidino-1-deoxy-3-dehydro-scyllo-inositol; O-(1->4)-alpha-L-Dihydrostreptosyl-streptidine 6-phosphate; NDP-N-methyl-L-glucosamine; N1-Amidinostreptamine 6-phosphate; dTDP-4-oxo-6-deoxy-D-glucose

The pathway described above: Streptomycin biosynthesis - Picosynechococcus sp. PCC 7002
KEGG pathway syp00521
Class: Metabolism > Biosynthesis of other secondary metabolites

Streptomycin is an aminocyclitol-aminoglycoside antibiotic produced by Streptomyces griseus. Streptomycin consists of aminocyclitol (streptidine), 6-deoxyhexose (streptose), and N-methyl-L-glucosamine moieties, which are formed by independent biosynthetic pathways. All of the moieties are derived from D-glucose. The streptidine moiety is synthesized via myo-inositol, which is then oxidized at C-1 and transaminated to give scyllo-inosamine. After phosphorylation, the compound is transamidinated by arginine. The same procedure is repeated at the C-3 position. The streptose moiety is made from D-glucose via a dTDP-glucose pathway. The exact biosynthetic route for the N-methyl-L-glucosamine moiety is unknown, though the biosynthetic gene cluster have been proposed.

## Drugs
* Streptomycin (INN)
